Protein biosynthesis > ribosome biogenesis > rRNA biosynthesis > post-transcriptional rRNA modification
Solanum lycopersicum, MapMan bin assignment (MapMan store resource 539)

Identifier: 17.1.1.2
Parent bin: Protein biosynthesis > ribosome biogenesis > rRNA biosynthesis
Child terms with annotated genes: Protein biosynthesis > ribosome biogenesis > rRNA biosynthesis > post-transcriptional rRNA modification > methylation (10); Protein biosynthesis > ribosome biogenesis > rRNA biosynthesis > post-transcriptional rRNA modification > pseudouridylation (5)

Protein biosynthesis > ribosome biogenesis > rRNA biosynthesis > post-transcriptional rRNA modification > methylation (10):
- LOC101247757 (ribosomal RNA small subunit methyltransferase)
- LOC101247928 (18S rRNA (guanine-N(7))-methyltransferase RID2)
- LOC101250547 (nucleolar protein 56)
- LOC101251819 (uncharacterized LOC101251819)
- LOC101255995 (probable nucleolar protein 5-2)
- LOC101258502 (ribosomal RNA small subunit methyltransferase, chloroplastic)
- LOC101260604 (ribosomal RNA small subunit methyltransferase, mitochondrial)
- LOC101261490 (rRNA 2'-O-methyltransferase fibrillarin 2-like)
- LOC101263757 (MAR-binding protein)
- Solyc09g011420

Protein biosynthesis > ribosome biogenesis > rRNA biosynthesis > post-transcriptional rRNA modification > pseudouridylation (5):
- LOC101243758 (putative ribosomal large subunit pseudouridine synthase SVR1, chloroplastic)
- LOC101246000 (putative H/ACA ribonucleoprotein complex subunit 1-like protein 1)
- LOC101254236 (H/ACA ribonucleoprotein complex subunit 3-like protein)
- LOC101262131 (H/ACA ribonucleoprotein complex non-core subunit NAF1)
- Solyc02g081810
